Organism: Mus musculus (translated from human by orthology)

Regulation collected from pathway and interaction resources:
- Ndp (Norrin) activates [this gene product] [BioGRID, CellTalkDB, EMBRACE, Fantom5, HINT, HPMR, InnateDB, Ramilowski2015, SPIKE, Wang, connectomeDB2020, iTALK; PMID 15035989, 17955262, 19837033, 26158506, 21856951, 20427659, 23180781, 24186977]
- Wnt5a (Protein Wnt-5a) activates [this gene product] [CellCall, CellChatDB, CellTalkDB, EMBRACE, Fantom5, HPMR, Ramilowski2015, SIGNOR, SignaLink3, Wang, connectomeDB2020, iTALK; PMID 10990458, 16602827, 23331499]
- Wnt2b (Protein Wnt-2b) activates [this gene product] [CellCall, CellTalkDB, InnateDB, LRdb, Wang, connectomeDB2020; PMID 24032637, 21856951]
- Wnt7b (Protein Wnt-7b) activates [this gene product] [CellCall, CellTalkDB, LRdb, NetPath, Wang, connectomeDB2020; PMID 24032637, 15923619]
- Myoc (Myocilin) acts on [this gene product] [Cellinker, EMBRACE, Fantom5, Ramilowski2015, connectomeDB2020, iTALK, talklr; PMID 19188438]
- Rspo2 (R-spondin-2) inhibits [this gene product] [SIGNOR; PMID 22575959]
- Wnt1 (Proto-oncogene Wnt-1) activates [this gene product] [CellCall, Wang, connectomeDB2020; PMID 28733458]
- Wnt2 (Protein Wnt-2) activates [this gene product] [CellCall, CellTalkDB, LRdb, Wang, connectomeDB2020; PMID 24032637]
- Wnt3a (Protein Wnt-3a) activates [this gene product] [NetPath, Wang; PMID 19020754]
- Wnt6 (Protein Wnt-6) activates [this gene product] [CellCall, CellTalkDB, Wang; PMID 31618077]
- Wnt8a (Protein Wnt-8a) activates [this gene product] [CellCall, Wang, connectomeDB2020; PMID 28733458]
- Wnt9a (Protein Wnt-9a) activates [this gene product] [CellCall, Wang, connectomeDB2020; PMID 28733458]
- Wnt9b (Protein Wnt-9b) activates [this gene product] [CellCall, Wang, connectomeDB2020; PMID 28733458]
- Znrf3 (E3 ubiquitin-protein ligase ZNRF3) inhibits [this gene product] [KEGG-MEDICUS, SIGNOR; PMID 22575959]
- Signalling regulators without a cited paper, each activates [this gene product]: Ror1, Ror2, Ryk [CellChatDB-cofactors]; Wnt10a, Wnt10b, Wnt16, Wnt3, Wnt4, Wnt7a, Wnt8b [Wang]; Wnt11, Wnt5b [CellCall, CellChatDB, Wang]
- Signalling regulators without a cited paper, each inhibits [this gene product]: Sfrp1, Sfrp2, Sfrp4, Sfrp5 [Wang]
- E2f4 (Transcription factor E2F4) regulates transcription of [this gene product] [HTRIdb; PMID 17531812]
- Spi1 (Transcription factor PU.1) induces transcription of [this gene product] [NTNU.Curated; PMID 17008382]
- Binding partners, no direction known: Arrb2 [CancerCellMap, Cui2007, HPRD, NetPath, SPIKE, Wang; PMID 12958364]; Dlg1 [Cui2007, HPRD, Wang; PMID 12067714]; Dlg4 [Cui2007, HPRD, SPIKE, Wang; PMID 12067714]; [this gene product] [HINT, NetPath; PMID 14688793, 26158506, 26227961, 28546512, 20802536]; Magi3 [CancerCellMap, Cui2007, HPRD, Wang; PMID 15195140]

Target: Fzd4
Identifier: Q61088
Protein name: Frizzled-4